Organism: Zostera marina
Source: PlantRegMap
Method: promoter scan with the factor's binding motif, no further support

Genes with the motif in their promoter (251):
Zosma101g00580, Zosma102g00110, Zosma105g00070, Zosma106g00290, Zosma107g00120, Zosma107g00220, Zosma107g00300, Zosma10g01430, Zosma10g01460, Zosma10g01470, Zosma10g01740, Zosma112g00550, Zosma114g00050, Zosma1159g00010, Zosma117g00880, Zosma120g00180, Zosma122g00010, Zosma1249g00040, Zosma124g00170, Zosma125g00040, Zosma129g00180, Zosma12g00070, Zosma130g00140, Zosma133g00060, Zosma133g00110,
Zosma133g00730, Zosma135g00160, Zosma135g00330, Zosma13g00440, Zosma13g00590, Zosma13g01100, Zosma146g00120, Zosma146g00480, Zosma151g00320, Zosma152g00180, Zosma155g00330, Zosma156g00260, Zosma156g00440, Zosma159g00270, Zosma159g00280, Zosma159g00520, Zosma165g00190, Zosma166g00260, Zosma166g00490, Zosma166g00720, Zosma16g00320, Zosma16g00650, Zosma16g01310, Zosma171g00480, Zosma174g00430,
Zosma174g00480, Zosma175g00480, Zosma176g00350, Zosma177g00420, Zosma178g00410, Zosma17g01030, Zosma181g00300, Zosma185g00350, Zosma185g00360, Zosma187g00110, Zosma188g00010, Zosma18g00180, Zosma18g00610, Zosma18g01130, Zosma192g00430, Zosma192g00580, Zosma193g00380, Zosma197g00050, Zosma197g00170, Zosma198g00140, Zosma198g00150, Zosma199g00330, Zosma19g00100, Zosma1g00620, Zosma1g01130,
Zosma1g01860, Zosma1g03470, Zosma1g03480, Zosma202g00020, Zosma202g00030, Zosma202g00040, Zosma207g00010, Zosma208g00190, Zosma20g00900, Zosma212g00050, Zosma213g00060, Zosma214g00250, Zosma214g00260, Zosma218g00050, Zosma220g00230, Zosma222g00100, Zosma223g00440, Zosma22g00660, Zosma235g00210, Zosma239g00270, Zosma239g00280, Zosma23g01340, Zosma248g00200, Zosma24g00780, Zosma250g00120,
Zosma250g00130, Zosma25g00220, Zosma25g00690, Zosma25g00830, Zosma261g00160, Zosma261g00170, Zosma264g00160, Zosma265g00240, Zosma266g00020, Zosma267g00390, Zosma268g00090, Zosma26g00350, Zosma26g00770, Zosma270g00010, Zosma273g00090, Zosma274g00030, Zosma27g01220, Zosma27g01250, Zosma27g01480, Zosma28g00650, Zosma28g00880, Zosma29g00190, Zosma29g01560, Zosma2g01440, Zosma2g02470,
Zosma2g02850, Zosma2g02910, Zosma2g03640, Zosma303g00020, Zosma30g00050, Zosma30g00500, Zosma30g00880, Zosma313g00070, Zosma315g00010, Zosma327g00050, Zosma327g00060, Zosma32g00710, Zosma334g00040, Zosma338g00030, Zosma338g00140, Zosma33g00590, Zosma33g00930, Zosma33g00980, Zosma342g00090, Zosma34g00700, Zosma34g00910, Zosma351g00230, Zosma353g00070, Zosma354g00040, Zosma367g00020,
Zosma379g00150, Zosma37g00920, Zosma388g00140, Zosma38g00720, Zosma3g01280, Zosma3g01330, Zosma400g00080, Zosma401g00160, Zosma408g00190, Zosma40g00100, Zosma413g00020, Zosma41g00830, Zosma41g01180, Zosma41g01190, Zosma42g00930, Zosma446g00020, Zosma451g00040, Zosma47g00150, Zosma483g00050, Zosma486g00150, Zosma48g00610, Zosma48g00750, Zosma495g00030, Zosma497g00020, Zosma49g00060,
Zosma49g00900, Zosma503g00030, Zosma50g00180, Zosma52g00410, Zosma52g00620, Zosma538g00100, Zosma53g00350, Zosma54g00350, Zosma54g01140, Zosma551g00010, Zosma55g00570, Zosma584g00010, Zosma58g00180, Zosma59g00020, Zosma59g00480, Zosma5g02050, Zosma5g02870, Zosma60g00440, Zosma62g00270, Zosma6476g00010, Zosma64g00850, Zosma68g00140, Zosma68g00290, Zosma68g00600, Zosma699g00020,
Zosma6g01130, Zosma6g02420, Zosma70g00410, Zosma71g00050, Zosma71g00160, Zosma72g00250, Zosma72g00260, Zosma73g00030, Zosma74g01240, Zosma75g00310, Zosma76g00060, Zosma76g00120, Zosma76g00900, Zosma76g01030, Zosma76g01040, Zosma77g00940, Zosma77g00950, Zosma78g00890, Zosma7g00200, Zosma7g00750, Zosma7g00800, Zosma7g01310, Zosma80g00490, Zosma82g00040, Zosma82g00560,
Zosma82g00640, Zosma83g00130, Zosma84g00300, Zosma85g00380, Zosma85g00410, Zosma85g00440, Zosma85g00480, Zosma85g00890, Zosma86g00200, Zosma87g00250, Zosma89g00370, Zosma89g00720, Zosma8g00670, Zosma8g01050, Zosma8g01060, Zosma914g00020, Zosma92g00770, Zosma95g00590, Zosma96g00450, Zosma97g00440, Zosma97g00450, Zosma97g00780, Zosma97g00830, Zosma98g00290, Zosma9g01130,
Zosma9g01770

Regulon: Zosma75g00700 targets
